Purine biosynthesis in Methanobacterium lacus AL-21

Genome GCF_000191585.1 (Euryarchaeota); 15 of 20 orthologous groups present.

- PurF, Glutamine phosphoribosylpyrophosphate amidotransferase (COG0034; EC 2.4.2.14): METBO_RS10375 (WP_013645668.1, 466 aa)
  5-phospho-beta-D-ribosylamine + L-glutamate + diphosphate = 5-phospho-alpha-D-ribose 1-diphosphate + L-glutamine + H2O
- PurD, Phosphoribosylamine-glycine ligase (COG0151; EC 6.3.4.13): METBO_RS00445 (WP_013643695.1, 441 aa)
  5-phospho-beta-D-ribosylamine + glycine + ATP = N(1)-(5-phospho-beta-D-ribosyl)glycinamide + ADP + phosphate + H(+)
- PurL1, Phosphoribosylformylglycinamidine (FGAM) synthase, synthetase domain (COG0046; EC 6.3.5.3): METBO_RS00770 (WP_227717277.1, 723 aa)
  N(2)-formyl-N(1)-(5-phospho-beta-D-ribosyl)glycinamide + L-glutamine + ATP + H2O = 2-formamido-N(1)-(5-O-phospho-beta-D-ribosyl)acetamidine + L-glutamate + ADP + phosphate + H(+)
- PurL2, Phosphoribosylformylglycinamidine (FGAM) synthase, glutamine amidotransferase domain (COG0047; EC 6.3.5.3): METBO_RS10465 (WP_013645686.1, 217 aa)
  N(2)-formyl-N(1)-(5-phospho-beta-D-ribosyl)glycinamide + L-glutamine + ATP + H2O = 2-formamido-N(1)-(5-O-phospho-beta-D-ribosyl)acetamidine + L-glutamate + ADP + phosphate + H(+)
- PurS, Phosphoribosylformylglycinamidine (FGAM) synthase, PurS subunit (COG1828; EC 6.3.5.3): METBO_RS10460 (WP_013645685.1, 84 aa)
  N(2)-formyl-N(1)-(5-phospho-beta-D-ribosyl)glycinamide + L-glutamine + ATP + H2O = 2-formamido-N(1)-(5-O-phospho-beta-D-ribosyl)acetamidine + L-glutamate + ADP + phosphate + H(+)
- PurM, Phosphoribosylaminoimidazole (AIR) synthetase (COG0150; EC 6.3.3.1): METBO_RS01650 (WP_013643924.1, 342 aa)
  2-formamido-N(1)-(5-O-phospho-beta-D-ribosyl)acetamidine + ATP = 5-amino-1-(5-phospho-beta-D-ribosyl)imidazole + ADP + phosphate + H(+)
- PurE, Phosphoribosylcarboxyaminoimidazole (NCAIR) mutase (COG0041; EC 5.4.99.18): METBO_RS00890 (WP_013643780.1, 340 aa)
  5-carboxyamino-1-(5-phospho-D-ribosyl)imidazole + H(+) = 5-amino-1-(5-phospho-D-ribosyl)imidazole-4-carboxylate
- PurC, Phosphoribosylaminoimidazole-succinocarboxamide (SAICAR) synthase (COG0152; EC 6.3.2.6): METBO_RS10455 (WP_013645684.1, 248 aa)
  5-amino-1-(5-phospho-D-ribosyl)imidazole-4-carboxylate + L-aspartate + ATP = (2S)-2-[5-amino-1-(5-phospho-beta-D-ribosyl)imidazole-4-carboxamido]succinate + ADP + phosphate + 2 H(+)
- PurB, Adenylosuccinate lyase (COG0015; EC 4.3.2.2): METBO_RS00005 (WP_013643605.1, 449 aa)
  (1) N(6)-(1,2-dicarboxyethyl)-AMP = fumarate + AMP. (2) (2S)-2-[5-amino-1-(5-phospho-beta-D-ribosyl)imidazole-4-carboxamido]succinate = 5-amino-1-(5-phospho-beta-D-ribosyl)imidazole-4-carboxamide + fumarate
- PurP, Phosphoribosylaminoimidazolecarboxamide-formate ligase (FAICAR synthetase) (COG1759; EC 6.3.4.23): METBO_RS01665 (WP_013643927.1, 363 aa)
  5-amino-1-(5-phospho-beta-D-ribosyl)imidazole-4-carboxamide + formate + ATP = 5-formamido-1-(5-phospho-D-ribosyl)imidazole-4-carboxamide + ADP + phosphate
- PurO, Archaeal IMP cyclohydrolase (COG3363; EC 3.5.4.10): METBO_RS12055 (WP_048186801.1, 200 aa)
  IMP + H2O = 5-formamido-1-(5-phospho-D-ribosyl)imidazole-4-carboxamide
- PurA, Adenylosuccinate synthase (COG0104; EC 6.3.4.4): METBO_RS04220 (WP_013644433.1, 340 aa)
  IMP + L-aspartate + GTP = N(6)-(1,2-dicarboxyethyl)-AMP + GDP + phosphate + 2 H(+)
- GuaB, IMP dehydrogenase/GMP reductase (COG0516; EC 1.1.1.205): METBO_RS04955 (WP_013644581.1, 495 aa)
  IMP + NAD(+) + H2O = XMP + NADH + H(+)
- GuaA1, GMP synthase, glutamine amidotransferase domain (COG0518; EC 6.3.5.2): METBO_RS08970 (WP_013645388.1, 237 aa), METBO_RS11635 (WP_013645919.1, 190 aa)
  XMP + L-glutamine + ATP + H2O = GMP + L-glutamate + AMP + diphosphate + 2 H(+)
- GuaA2, GMP synthase, PP-ATPase domain/subunit (COG0519; EC 6.3.5.2): METBO_RS11650 (WP_013645922.1, 308 aa)
  XMP + L-glutamine + ATP + H2O = GMP + L-glutamate + AMP + diphosphate + 2 H(+)
Not found in this genome: PurN (COG0299), PurT (COG0027), PurU (COG0788), PurK (COG0026), PurH (COG0138)
